Organism: Rhizopus delemar RA 99-880. Proteins placed by automatic annotation (unreviewed entries).

Other members. Genes: RO3G_06288 (I1BZF3), RO3G_10204 (I1CAL4), RO3G_15450 (I1CQK9)

Pathway: selenocysteinyl-tRNA(Sec) biosynthesis (aminoacyl-trna biosynthesis) in Rhizopus delemar RA 99-880.
